EMBL GEMs Mycoplasma collis ATCC 35278: Transport, Outer Membrane Porin
Organism: Mycoplasma collis ATCC 35278
15 reactions.
The model file names no subsystems; reactions are grouped by the subsystem or pathway that their identifiers have in BiGG, VMH, KEGG or MetaCyc, so a group may be only a fragment of its pathway.

1. N-acetylmuramate transport via diffusion (extracellular to periplasm)
   N-Acetylmuramate [extracellular space] => N-Acetylmuramate [periplasm]

2. L-ascorbate transport via diffusion (extracellular to periplasm)
   L-Ascorbate [extracellular space] <=> L-Ascorbate [periplasm]

3. Iron (II) transport via diffusion (extracellular to periplasm)
   Fe2+ [extracellular space] <=> Fe2+ [periplasm]

4. Glycerol-3-phosphate transport via diffusion (extracellular to periplasm)
   Glycerol 3-phosphate [extracellular space] <=> Glycerol 3-phosphate [periplasm]

5. H2O transport via diffusion (extracellular to periplasm)
   H2O [extracellular space] <=> H2O [periplasm]
   Genes: none (spontaneous)

6. Hydrogen transport via diffusion (extracellular to periplasm)
   H2 [extracellular space] <=> H2 [periplasm]

7. Magnesium (Mg+2) transport via diffusion (extracellular to periplasm)
   Magnesium [extracellular space] <=> Magnesium [periplasm]

8. Ammonia transport via diffusion (extracellular to periplasm)
   Ammonium [extracellular space] <=> Ammonium [periplasm]
   Genes: none (spontaneous)

9. Ornithine transport via diffusion (extracellular to periplasm)
   Ornithine [extracellular space] <=> Ornithine [periplasm]

10. Phosphate transport via diffusion (extracellular to periplasm)
   Phosphate [extracellular space] <=> Phosphate [periplasm]

11. L-Prolinylglycine transport via diffusion (extracellular to periplasm)
   L-Prolinylglycine [extracellular space] <=> L-Prolinylglycine [periplasm]

12. Putrescine transport via diffusion (extracellular to periplasm)
   Putrescine [extracellular space] <=> Putrescine [periplasm]

13. Ribose transport via diffusion (extracellular to periplasm)
   D-Ribose [extracellular space] <=> D-Ribose [periplasm]

14. L-tryptophan transport via diffusion (extracellular to periplasm)
   L-Tryptophan [extracellular space] <=> L-Tryptophan [periplasm]

15. Urea transport via diffusion (extracellular to periplasm)
   Urea [extracellular space] <=> Urea [periplasm]